AGORA2 Proteus vulgaris CICC: Heme synthesis
Organism: Proteus vulgaris CICC
9 reactions and 8 genes.
Reactions are grouped by the subsystem they have in other AGORA2 strains.

- Fe2+ + Protoporphyrin => 2 H+ + Protoheme in the cytoplasm. Ferrochelatase, Cytosol, encoded by Proteus_vulgaris_CICC__.RAST.CDS.1318.
- Farnesyl diphosphate + H2O + Protoheme => Heme O + Diphosphate in the cytoplasm. Heme O synthase (EC 2.5.1.-), encoded by Proteus_vulgaris_CICC__.RAST.CDS.1804.
- L-Glutamate 1-semialdehyde <=> 5-Amino-4-oxopentanoate in the cytoplasm. glutamate-1-semialdehyde aminotransferase (EC 5.4.3.8), encoded by Proteus_vulgaris_CICC__.RAST.CDS.1695.
- 2 5-Amino-4-oxopentanoate => 2 H2O + H+ + Porphobilinogen in the cytoplasm. Porphobilinogen Synthase (EC 4.2.1.24), encoded by Proteus_vulgaris_CICC__.RAST.CDS.167.
- H2O + 4 Porphobilinogen => Hydroxymethylbilane + 4 Ammonium in the cytoplasm. Hydroxymethylbilane Synthase (EC 2.5.1.61, 4.3.1.8), encoded by Proteus_vulgaris_CICC__.RAST.CDS.2239.
- Hydroxymethylbilane => H2O + Uroporphyrinogen III in the cytoplasm. Uroporphyrinogen-Iii Synthase (EC 4.2.1.75), encoded by Proteus_vulgaris_CICC__.RAST.CDS.2240.
- 4 H+ + Uroporphyrinogen III => 4 CO2 + Coproporphyrinogen III in the cytoplasm. Uroporphyrinogen Decarboxylase (Uroporphyrinogen Iii) (EC 4.1.1.37), encoded by Proteus_vulgaris_CICC__.RAST.CDS.2364.
- Coproporphyrinogen III + 2 H+ + O2 => 2 CO2 + 2 H2O + Protoporphyrinogen IX in the cytoplasm. Coproporphyrinogen Oxidase (O2 Required) (EC 1.3.3.3), encoded by Proteus_vulgaris_CICC__.RAST.CDS.2916.
- UroporphyrinogenI + 4 H+ => 4 CO2 + Coproporphyrinogen I in the cytoplasm. uroporphyrinogen decarboxylase (uroporphyrinogen I) (EC 4.1.1.37), encoded by Proteus_vulgaris_CICC__.RAST.CDS.2364.